MapMan bin: Multi-process regulation > pyrophosphate homeostasis > proton-translocating pyrophosphatase (VHP1)
Species: Beta vulgaris
Database: MapMan bin assignment (PLAZA 5.0)
Identifier: 27.6.3
Parent bin: Multi-process regulation > pyrophosphate homeostasis

Genes assigned to this bin (2):
- EL10Ac9g21896
- EL10Ac8g18775
